One subsystem of AGORA2 Bifidobacterium animalis RH, a genome-scale metabolic model of Bifidobacterium animalis RH, version 2.01: 13 reactions and 6 genes.

1. aconitase (half-reaction A, Citrate hydro-lyase), EC 4.2.1.3
   Citrate <-> cis-Aconitate + H2O  (cytosol)
   Genes: Bifidobacterium_animalis_RH__.RAST.CDS.1142 and Bifidobacterium_animalis_RH__.RAST.CDS.1142

2. aconitase (half-reaction B, Isocitrate hydro-lyase), EC 4.2.1.3
   cis-Aconitate + H2O <-> Isocitrate  (cytosol)
   Genes: Bifidobacterium_animalis_RH__.RAST.CDS.1142 and Bifidobacterium_animalis_RH__.RAST.CDS.1142

3. Oxaloacetate synthase, reversible, EC 2.3.3.1, 2.3.3.3, 4.1.3.7
   Citrate + CoA + H+ <-> Acetyl-CoA + H2O + Oxaloacetate  (cytosol)
   Genes: Bifidobacterium_animalis_RH__.RAST.CDS.549

4. Malate Dehydrogenase, EC 1.1.1.299, 1.1.1.37
   L-malate + NAD+ <-> H+ + NADH + Oxaloacetate  (cytosol)

5. phosphoenolpyruvate carboxykinase, EC 4.1.1.49
   ATP + Oxaloacetate -> ADP + CO2 + Phosphoenolpyruvate  (cytosol)

6. succinate dehyrdogenase, EC 1.3.99.1
   FADH2 + Ubiquinone-8 <-> FAD + Ubiquinol-8  (cytosol)
   Genes: Bifidobacterium_animalis_RH__.RAST.CDS.1076 and Bifidobacterium_animalis_RH__.RAST.CDS.1077

7. fumarate reductase, EC 1.3.99.1
   Fumarate + Menaquinol 8 -> Menaquinone 8 + Succinate  (cytosol)
   Genes: Bifidobacterium_animalis_RH__.RAST.CDS.1076 or (Bifidobacterium_animalis_RH__.RAST.CDS.1077 and Bifidobacterium_animalis_RH__.RAST.CDS.1076)

8. succinate dehydrogenase, EC 1.3.5.2
   FAD + Succinate <-> FADH2 + Fumarate  (cytosol)
   Genes: unknown gene and Bifidobacterium_animalis_RH__.RAST.CDS.1076 and Bifidobacterium_animalis_RH__.RAST.CDS.1077

9. fumarate reductase, EC 1.3.99.1
   2-Demethylmenaquinol 8 + Fumarate -> 2-Demethylmenaquinone 8 + Succinate  (cytosol)
   Genes: Bifidobacterium_animalis_RH__.RAST.CDS.1076 or (Bifidobacterium_animalis_RH__.RAST.CDS.1076 and Bifidobacterium_animalis_RH__.RAST.CDS.1077)

10. succinate dehydrogenase (irreversible), EC 1.3.5.2
   Ubiquinone-8 + Succinate -> Fumarate + Ubiquinol-8  (cytosol)
   Genes: Bifidobacterium_animalis_RH__.RAST.CDS.1076 or (Bifidobacterium_animalis_RH__.RAST.CDS.1076 and Bifidobacterium_animalis_RH__.RAST.CDS.1077)

11. fumarate reductase, EC 1.3.99.1
   Fumarate + Ubiquinol-8 -> Ubiquinone-8 + Succinate  (cytosol)

12. succinyl-CoA synthetase (ADP-forming), EC 6.2.1.5
   ATP + CoA + Succinate <-> ADP + phosphate + Succinyl-CoA  (cytosol)
   Genes: Bifidobacterium_animalis_RH__.RAST.CDS.826 and Bifidobacterium_animalis_RH__.RAST.CDS.825

13. Fumarase, EC 4.2.1.2
   Fumarate + H2O <-> L-malate  (cytosol)

Genes: Bifidobacterium_animalis_RH__.RAST.CDS.1142, Bifidobacterium_animalis_RH__.RAST.CDS.1076, Bifidobacterium_animalis_RH__.RAST.CDS.1077, Bifidobacterium_animalis_RH__.RAST.CDS.549, Bifidobacterium_animalis_RH__.RAST.CDS.826, Bifidobacterium_animalis_RH__.RAST.CDS.825

Subsystem: Citric acid cycle